Menaquinone biosynthesis in Shinella kummerowiae

Class: Quinol/quinone metabolism. Proteins placed by automatic annotation (unreviewed entries).

Sub-pathway: menaquinol from 1,4-dihydroxy-2-naphthoate
Step 2 of 2: demethylmenaquinone methyltransferase (EC 2.1.1.163); 2-methoxy-6-polyprenyl-1,4-benzoquinol methylase (EC 2.1.1.201). Genes: ubiE (GR138_06495, A0A6N8SDP9)
  a 2-demethylmenaquinol + S-adenosyl-L-methionine = a menaquinol + S-adenosyl-L-homocysteine + H(+) [RHEA:42640]
  a 2-methoxy-6-(all-trans-polyprenyl)benzene-1,4-diol + S-adenosyl-L-methionine = a 5-methoxy-2-methyl-3-(all-trans-polyprenyl)benzene-1,4-diol + S-adenosyl-L-homocysteine + H(+) [RHEA:28286]
